# Sulfur relay system - Erysipelothrix rhusiopathiae Fujisawa
KEGG pathway erh04122
Organism: Erysipelothrix rhusiopathiae Fujisawa (Prokaryotes > Bacteria > other Bacillota > Erysipelothrix)
Derived from the reference map by orthology, which does not show that the pathway is active here.
Class: Genetic Information Processing > Folding, sorting and degradation

Interactions and regulation (reference wiring, genes placed by orthology):
  Key: -> activation, -| inhibition, => induced expression, =| repressed expression, --- binding, -+- dissociation, ..> indirect effect, -/- lost interaction, ... state change.
  iscS -> thiI

Genes:
  iscS (ERH_0508): cysteine desulfurase [K04487; EC 2.8.1.7]
  trmU (ERH_0675): tRNA (5-methylaminomethyl-2-thiouridylate)-methyltransferase [K00566; EC 2.8.1.13]
  thiI (ERH_0509): thiamine biosynthesis protein ThiI [K03151; EC 2.8.1.4]
